3-phosphoinositide biosynthesis

Organism: Volvox carteri
Source: VcarteriCyc enzyme list, placed on PMN pathways by enzyme name (computationally predicted pathway/genome database)

Identifier: PWY-6352
Synonyms: phosphatidylinositol-3,4-bisphosphate biosynthesis; phosphatidylinositol 3-phosphate biosynthesis; phosphatidylinositol-3,4,5-triphosphate biosynthesis
Pathway class: Phospholipid Biosynthesis
Linked pathways: myo-inositol -> myo-inositol biosynthesis
Evidence in the reference record: computational

Summary (from the reference record of this pathway):
Phosphoinositides play a key role in signal transduction in the eukaryotic cell, transmitting signals from the cell surface to modulate intracellular processes. One well known phosphoinositide pathway produces the secondary messengers D-myo-inositol (1,4,5)-trisphosphate and diacylglycerol and is described in D-myo-inositol (1,4,5)-trisphosphate biosynthesis.

The 3-phosphoinositide pathway described here is another one of the major pathways of intracellular signal transduction. At the center of this pathway are the phosphatidylinositol 3-kinases (PI 3-kinases), enzymes that produce the monophosphate phosphatidylinositol 3-phosphate, the bisphosphate phosphatidylinositol 3,4-bisphosphate and the trisphosphate phosphatidylinositol 3,4,5-trisphosphate, all important compounds in signaling cascades that influences a wide variety of cellular functions.

The 3-phosphoinositide pathway has been implicated in growth factor-dependent mitogenesis, membrane ruffling and glucose uptake, cell proliferation, oncogenic transformation, cell survival, cell migration, and intracellular protein trafficking. [PMID 8086005]. Some of the products of the PI 3-kinases, namely phosphatidylinositol 3,4-bisphosphate and the trisphosphate phosphatidylinositol 3,4,5-trisphosphate, are almost absent in quiescent cells but are produced rapidly upon stimulation by a variety of factors, suggesting a likely function as second messengers. In addition, these compounds do not seem to be substrates for phospholipases C [PMID 2553693], and it has been proposed that they may act via the activation of certain protein kinases such as Akt/RAC/PKB and certain protein kinase C isoforms [PMID 8181054, 7798235].

The enzymes responsible for the generation of 3' phosphoinositides, phosphatidylinositol 3-kinases, have been assigned to three classes based on structural similarity, substrate specificity, and probable mechanism of activation [PMID 9247130].

Class I is composed of heterodimeric enzymes, each containing one catalytic subunit, encoded by PIK3CA, PIK3CB, PIK3CG or PIK3CD, and one regulatory subunit, encoded by PIK3R1, PIK3R2, PIK3R3, PIK3R5 or PIK3R6. Even though all class I enzymes can phosphorylate in vitro phosphatidylinositol, a 1-phosphatidyl-1D-myo-inositol 4-phosphate and a 1-phosphatidyl-1D-myo-inositol 4,5-bisphosphate, only the later is beleived to be the in vivo substrate (EC 2.7.1.153).

Class II enzymes are monomeric proteins that are distinguished by a carboxy-terminal C2 (CalB) Ca2+-binding domain [PMID 9632630], and are encoded by PIK3C2A, PIK3C2B and PIK3C2G. They accept several types of substrates, and are the only mammalian enzyme thought to catalyze EC 2.7.1.154.

Class III enzymes are heterodimeric, composed of a catalytic subunit (PIK3C3) and a regulatory subunit (PIK3R4). These enzymes, which are homologs of the yeast Vps34p protein, can only phosphorylate an L-1-phosphatidyl-inositol (EC 2.7.1.137).

Reactions in order:
1. a CDP-diacylglycerol + myo-inositol => a 1-phosphatidyl-1D-myo-inositol + CMP + H+ (EC 2.7.8.11; 2.7.8.11-RXN)
   enzyme: phosphatidylinositol synthase, encoded by Vocar.0016s0070
2. a 1-phosphatidyl-1D-myo-inositol + ATP => a 1-phosphatidyl-1D-myo-inositol 3-phosphate + ADP + H+ (EC 2.7.1.137; 1-PHOSPHATIDYLINOSITOL-3-KINASE-RXN)
   enzyme: phosphatidylinositol 3-kinase, encoded by Vocar.0001s0762
3. a 1-phosphatidyl-1D-myo-inositol 3-phosphate + ATP => 1-phosphatidyl-1D-myo-inositol 3,5-bisphosphate + ADP + H+ (EC 2.7.1.150; 2.7.1.150-RXN)
   enzyme: phosphatidylinositol-3-phosphate 5-kinase, encoded by Vocar.0006s0456
   follows step 4
4. 1-phosphatidyl-1D-myo-inositol 3,5-bisphosphate + H2O => a 1-phosphatidyl-1D-myo-inositol 3-phosphate + phosphate (EC 3.1.3; RXN-10938)
   enzyme: PI(3,5)P25'phosphatase, encoded by Vocar.0043s0089, Vocar.0024s0200, Vocar.0008s0368
5. a 1-phosphatidyl-1D-myo-inositol + ATP => a 1-phosphatidyl-1D-myo-inositol 4-phosphate + ADP + H+ (EC 2.7.1.67; 1-PHOSPHATIDYLINOSITOL-KINASE-RXN)
   enzyme: phosphatidylinositol 4-kinase, encoded by Vocar.0082s0020, Vocar.0899s0001, Vocar.0012s0111, Vocar.0020s0146
   follows step 1
6. a 1-phosphatidyl-1D-myo-inositol 4-phosphate + ATP => a 1-phosphatidyl-1D-myo-inositol 4,5-bisphosphate + ADP + H+ (EC 2.7.1.68; 2.7.1.68-RXN)
   enzyme: phosphatidylinositol 4 phosphate 5 kinase, encoded by Vocar.0009s0044, Vocar.0014s0200, Vocar.0077s0006
7. a 1-phosphatidyl-1D-myo-inositol 4,5-bisphosphate + ATP => 1-phosphatidyl-1D-myo-inositol 3,4,5-trisphosphate + ADP + H+ (EC 2.7.1.153; 2.7.1.153-RXN)
   no enzyme is linked to this step in the database
8. a 1-phosphatidyl-1D-myo-inositol 4-phosphate + ATP => a 1-phosphatidyl-1D-myo-inositol 3,4-bisphosphate + ADP + H+ (EC 2.7.1.154; 2.7.1.154-RXN)
   no enzyme is linked to this step in the database
   follows step 5

Genes (13): Vocar.0016s0070, Vocar.0001s0762, Vocar.0006s0456, Vocar.0043s0089, Vocar.0024s0200, Vocar.0008s0368, Vocar.0082s0020, Vocar.0899s0001, Vocar.0012s0111, Vocar.0020s0146, Vocar.0009s0044, Vocar.0014s0200, Vocar.0077s0006
